Organism: Paracoccus tegillarcae. Proteins placed by automatic annotation (unreviewed entries).

Sub-pathway: IMP from 5-formamido-1-(5-phospho-D-ribosyl)imidazole-4-carboxamide
Step 1 of 1: IMP cyclohydrolase (EC 3.5.4.10); phosphoribosylaminoimidazolecarboxamide formyltransferase (EC 2.1.2.3). Genes: purH (CUV01_08775, A0A2K9F2V5)
  IMP + H2O = 5-formamido-1-(5-phospho-D-ribosyl)imidazole-4-carboxamide [RHEA:18445]
  (6R)-10-formyltetrahydrofolate + 5-amino-1-(5-phospho-beta-D-ribosyl)imidazole-4-carboxamide = 5-formamido-1-(5-phospho-D-ribosyl)imidazole-4-carboxamide + (6S)-5,6,7,8-tetrahydrofolate [RHEA:22192]

Sub-pathway: N(1)-(5-phospho-D-ribosyl)glycinamide from 5-phospho-alpha-D-ribose 1-diphosphate
Step 1 of 2: amidophosphoribosyltransferase (EC 2.4.2.14). Genes: purF (CUV01_00925, A0A2K9F7D4)
  5-phospho-beta-D-ribosylamine + L-glutamate + diphosphate = 5-phospho-alpha-D-ribose 1-diphosphate + L-glutamine + H2O [RHEA:14905]
Step 2 of 2: phosphoribosylamine--glycine ligase (EC 6.3.4.13). Genes: purD (CUV01_17245, A0A2K9EKF3)
  5-phospho-beta-D-ribosylamine + glycine + ATP = N(1)-(5-phospho-beta-D-ribosyl)glycinamide + ADP + phosphate + H(+) [RHEA:17453]

Sub-pathway: N(2)-formyl-N(1)-(5-phospho-D-ribosyl)glycinamide from N(1)-(5-phospho-D-ribosyl)glycinamide (10-formyl THF route)
Step 1 of 1: phosphoribosylglycinamide formyltransferase 1 (EC 2.1.2.2). Genes: purN (CUV01_18375, A0A2K9EJA4)
  N(1)-(5-phospho-beta-D-ribosyl)glycinamide + (6R)-10-formyltetrahydrofolate = N(2)-formyl-N(1)-(5-phospho-beta-D-ribosyl)glycinamide + (6S)-5,6,7,8-tetrahydrofolate + H(+) [RHEA:15053]

Sub-pathway: 5-amino-1-(5-phospho-D-ribosyl)imidazole from N(2)-formyl-N(1)-(5-phospho-D-ribosyl)glycinamide
Step 1 of 2: phosphoribosylformylglycinamidine synthase (EC 6.3.5.3). Genes: purS (CUV01_12325, A0A2K9EQW7), purL (CUV01_15125, A0A2K9EUJ6)
  N(2)-formyl-N(1)-(5-phospho-beta-D-ribosyl)glycinamide + L-glutamine + ATP + H2O = 2-formamido-N(1)-(5-O-phospho-beta-D-ribosyl)acetamidine + L-glutamate + ADP + phosphate + H(+) [RHEA:17129]
Step 1 of 2: phosphoribosylformylglycinamidine synthase (EC 6.3.5.3); glutaminase (EC 3.5.1.2). Genes: purQ (CUV01_11285, A0A2K9EK19)
  N(2)-formyl-N(1)-(5-phospho-beta-D-ribosyl)glycinamide + L-glutamine + ATP + H2O = 2-formamido-N(1)-(5-O-phospho-beta-D-ribosyl)acetamidine + L-glutamate + ADP + phosphate + H(+) [RHEA:17129]
  L-glutamine + H2O = L-glutamate + NH4(+) [RHEA:15889]
Step 2 of 2: phosphoribosylformylglycinamidine cyclo-ligase (EC 6.3.3.1). Genes: purM (CUV01_00085, A0A2K9EAU3)
  2-formamido-N(1)-(5-O-phospho-beta-D-ribosyl)acetamidine + ATP = 5-amino-1-(5-phospho-beta-D-ribosyl)imidazole + ADP + phosphate + H(+) [RHEA:23032]

Sub-pathway: 5-amino-1-(5-phospho-D-ribosyl)imidazole-4-carboxylate from 5-amino-1-(5-phospho-D-ribosyl)imidazole (N5-CAIR route)
Step 1 of 2: 5-(carboxyamino)imidazole ribonucleotide synthase (EC 6.3.4.18). Genes: purK (CUV01_18330, A0A2K9EKJ5)
  5-amino-1-(5-phospho-beta-D-ribosyl)imidazole + hydrogencarbonate + ATP = 5-carboxyamino-1-(5-phospho-D-ribosyl)imidazole + ADP + phosphate + 2 H(+) [RHEA:19317]
Step 2 of 2: 5-(carboxyamino)imidazole ribonucleotide mutase (EC 5.4.99.18). Genes: purE (CUV01_18335, A0A2K9EJ98)
  5-carboxyamino-1-(5-phospho-D-ribosyl)imidazole + H(+) = 5-amino-1-(5-phospho-D-ribosyl)imidazole-4-carboxylate [RHEA:13193]

Sub-pathway: 5-amino-1-(5-phospho-D-ribosyl)imidazole-4-carboxamide from 5-amino-1-(5-phospho-D-ribosyl)imidazole-4-carboxylate
Step 1 of 2: phosphoribosylaminoimidazolesuccinocarboxamide synthase (EC 6.3.2.6). Genes: purC (CUV01_12320, A0A2K9EXP0)
  5-amino-1-(5-phospho-D-ribosyl)imidazole-4-carboxylate + L-aspartate + ATP = (2S)-2-[5-amino-1-(5-phospho-beta-D-ribosyl)imidazole-4-carboxamido]succinate + ADP + phosphate + 2 H(+) [RHEA:22628]
Step 2 of 2: adenylosuccinate lyase (EC 4.3.2.2). Genes: CUV01_11880 (A0A2K9EI18)
  N(6)-(1,2-dicarboxyethyl)-AMP = fumarate + AMP [RHEA:16853]
  (2S)-2-[5-amino-1-(5-phospho-beta-D-ribosyl)imidazole-4-carboxamido]succinate = 5-amino-1-(5-phospho-beta-D-ribosyl)imidazole-4-carboxamide + fumarate [RHEA:23920]

Sub-pathway: formate from 10-formyl-5,6,7,8-tetrahydrofolate
Step 1 of 1: formyltetrahydrofolate deformylase (EC 3.5.1.10). Genes: purU (CUV01_17155, A0A2K9EIP7), purU (CUV01_13240, A0A2K9F4V3)
  (6R)-10-formyltetrahydrofolate + H2O = (6S)-5,6,7,8-tetrahydrofolate + formate + H(+) [RHEA:19833]

Pathway: IMP biosynthesis via de novo pathway (purine metabolism) in Paracoccus tegillarcae.
